# Ubiquinone and other terpenoid-quinone biosynthesis - Grimontia hollisae
KEGG pathway gho00130
Organism: Grimontia hollisae (Prokaryotes > Bacteria > other Gammaproteobacteria > Grimontia)
Genes are placed on KEGG's reference pathway by orthology. The organism may not use every step.
Class: Metabolism > Metabolism of cofactors and vitamins

Ubiquinone (UQ), also called coenzyme Q, and plastoquinone (PQ) are electron carriers in oxidative phosphorylation and photosynthesis, respectively. The quinoid nucleus of ubiquinone is derived from the shikimate pathway; 4-hydroxybenzoate is directly formed from chorismate in bacteria, while it can be formed from either chorismate or tyrosine in yeast. The following biosynthesis of terpenoid moiety involves reactions of prenylation, decarboxylation, and three hydroxylations alternating with three methylations. The order of these reactions are somewhat different between bacteria and yeast. Phylloquinone (vitamin K1), menaquinone (vitamin K2), and tocopherol (vitamin E) are fat-soluble vitamins. Phylloquinone is a compound present in all photosynthetic plants serving as a cofactor for photosystem I-mediated electron transport. Menaquinone is an obligatory component of the electron-transfer pathway in bacteria.

Menaquinone biosynthesis, chorismate (+ polyprenyl-PP) => menaquinol (module M00116, complete in this genome)
Step 1: Chorismate <=> Isochorismate (R01717, EC 5.4.4.2). Catalysed by menaquinone-specific isochorismate synthase: AL542_04720.
Step 2: Isochorismate => 2-Succinyl-5-enolpyruvyl-6-hydroxy-3-cyclohexene-1-carboxylate. Isochorismate + 2-Oxoglutarate <=> 2-Succinyl-5-enolpyruvyl-6-hydroxy-3-cyclohexene-1-carboxylate + CO2 (R08165, EC 2.2.1.9). Catalysed by 2-succinyl-5-enolpyruvyl-6-hydroxy-3-cyclohexene-1-carboxylate synthase: AL542_04715.
Step 3: 2-Succinyl-5-enolpyruvyl-6-hydroxy-3-cyclohexene-1-carboxylate => (1R,6R)-6-Hydroxy-2-succinylcyclohexa-2,4-diene-1-carboxylate. 2-Succinyl-5-enolpyruvyl-6-hydroxy-3-cyclohexene-1-carboxylate <=> (1R,6R)-6-Hydroxy-2-succinylcyclohexa-2,4-diene-1-carboxylate + Pyruvate (R08166, EC 4.2.99.20). Catalysed by 2-succinyl-6-hydroxy-2,4-cyclohexadiene-1-carboxylate synthase: AL542_04710.
Step 4: (1R,6R)-6-Hydroxy-2-succinylcyclohexa-2,4-diene-1-carboxylate => 2-Succinylbenzoate. 2-Succinylbenzoate + H2O <=> (1R,6R)-6-Hydroxy-2-succinylcyclohexa-2,4-diene-1-carboxylate (R04031, EC 4.2.1.113). Catalysed by o-succinylbenzoate synthase: AL542_04700.
Step 5: 2-Succinylbenzoate => 2-Succinylbenzoyl-CoA. ATP + 2-Succinylbenzoate + CoA <=> AMP + Diphosphate + 2-Succinylbenzoyl-CoA (R04030, EC 6.2.1.26). Catalysed by o-succinylbenzoate---CoA ligase: AL542_04695.
Step 6: 2-Succinylbenzoyl-CoA <=> 1,4-Dihydroxy-2-naphthoyl-CoA. 2-Succinylbenzoyl-CoA <=> 1,4-Dihydroxy-2-naphthoyl-CoA + H2O (R07263, EC 4.1.3.36). Catalysed by naphthoate synthase: AL542_04705.
Step 7: 1,4-Dihydroxy-2-naphthoyl-CoA => 1,4-Dihydroxy-2-naphthoate. 1,4-Dihydroxy-2-naphthoyl-CoA + H2O <=> 1,4-Dihydroxy-2-naphthoate + CoA (R07262, EC 3.1.2.28). Catalysed by 1,4-dihydroxy-2-naphthoyl-CoA hydrolase: AL542_01415.
Step 8: 1,4-Dihydroxy-2-naphthoate + all-trans-Polyprenyl diphosphate => Demethylmenaquinol. all-trans-Polyprenyl diphosphate + 1,4-Dihydroxy-2-naphthoate <=> Demethylmenaquinol + Diphosphate + CO2 (R10757, EC 2.5.1.74). Catalysed by 1,4-dihydroxy-2-naphthoate polyprenyltransferase: AL542_08515.
Step 9: Demethylmenaquinol => Menaquinol. Demethylmenaquinol + S-Adenosyl-L-methionine <=> Menaquinol + S-Adenosyl-L-homocysteine (R09736, EC 2.1.1.163). Catalysed by demethylmenaquinone methyltransferase / 2-methoxy-6-polyprenyl-1,4-benzoquinol methylase: AL542_10010.

Ubiquinone biosynthesis, prokaryotes, chorismate (+ polyprenyl-PP) => ubiquinol (module M00117, complete in this genome)
Step 1: Chorismate <=> 4-Hydroxybenzoate. 4-Hydroxybenzoate + Pyruvate <=> Chorismate (R01302, EC 4.1.3.40). Catalysed by chorismate lyase: AL542_09155.
Step 2: 4-Hydroxybenzoate + all-trans-Polyprenyl diphosphate => 4-Hydroxy-3-polyprenylbenzoate. all-trans-Polyprenyl diphosphate + 4-Hydroxybenzoate <=> 4-Hydroxy-3-polyprenylbenzoate + Diphosphate (R05000, EC 2.5.1.39). Catalysed by 4-hydroxybenzoate polyprenyltransferase: ubiA (AL542_09150).
Step 3: 4-Hydroxy-3-polyprenylbenzoate => 2-Polyprenylphenol. 2-Polyprenylphenol + CO2 <=> 4-Hydroxy-3-polyprenylbenzoate (R04985, EC 4.1.1.98). Catalysed by 4-hydroxy-3-polyprenylbenzoate decarboxylase: AL542_09315; flavin prenyltransferase: AL542_11585.
Step 4: 2-Polyprenylphenol => 2-Polyprenyl-6-hydroxyphenol. 2-Polyprenylphenol + NADPH + H+ + Oxygen <=> 2-Polyprenyl-6-hydroxyphenol + NADP+ + H2O (R08768, EC 1.14.13.240). Catalysed by 2-polyprenylphenol 6-hydroxylase: AL542_06845.
Step 5: 2-Polyprenyl-6-hydroxyphenol => 2-Polyprenyl-6-methoxyphenol. 2-Polyprenyl-6-hydroxyphenol + S-Adenosyl-L-methionine <=> 2-Polyprenyl-6-methoxyphenol + S-Adenosyl-L-homocysteine (R08769, EC 2.1.1.222). Catalysed by 2-polyprenyl-6-hydroxyphenyl methylase / 3-demethylubiquinone-9 3-methyltransferase: AL542_14725.
Step 6: 2-Polyprenyl-6-methoxyphenol => 2-Methoxy-6-all-trans-polyprenyl-1,4-benzoquinol. 2-Polyprenyl-6-methoxyphenol + Oxygen <=> 2-Methoxy-6-all-trans-polyprenyl-1,4-benzoquinol + H2O (R12658, EC 1.14.13.-). Catalysed by 2-octaprenyl-6-methoxyphenol hydroxylase: AL542_06840.
Step 7: 2-Methoxy-6-all-trans-polyprenyl-1,4-benzoquinol => 5-Methoxy-2-methyl-3-(all-trans-polyprenyl)benzene-1,4-diol. S-Adenosyl-L-methionine + 2-Methoxy-6-all-trans-polyprenyl-1,4-benzoquinol <=> S-Adenosyl-L-homocysteine + 5-Methoxy-2-methyl-3-(all-trans-polyprenyl)benzene-1,4-diol (R09737, EC 2.1.1.201). Catalysed by demethylmenaquinone methyltransferase / 2-methoxy-6-polyprenyl-1,4-benzoquinol methylase: AL542_10010.
Step 8: 5-Methoxy-2-methyl-3-(all-trans-polyprenyl)benzene-1,4-diol => 3-Demethylubiquinol. 5-Methoxy-2-methyl-3-(all-trans-polyprenyl)benzene-1,4-diol + Reduced acceptor + Oxygen <=> 3-Demethylubiquinol + Acceptor + H2O (R12067, EC 1.14.99.60). Catalysed by 3-demethoxyubiquinol 3-hydroxylase: ubiF (AL542_13425).
Step 9: 3-Demethylubiquinol => Ubiquinol. S-Adenosyl-L-methionine + 3-Demethylubiquinol <=> S-Adenosyl-L-homocysteine + Ubiquinol (R12657, EC 2.1.1.64). Catalysed by 2-polyprenyl-6-hydroxyphenyl methylase / 3-demethylubiquinone-9 3-methyltransferase: AL542_14725.

Further reactions
Phylloquinone => Phylloquinol. Phylloquinone + NADH + H+ <=> Phylloquinol + NAD+ (R03816, EC 1.6.5.2). Catalysed by NAD(P)H dehydrogenase (quinone): AL542_05790.
Links 2-Polyprenyl-3-methyl-6-methoxy-1,4-benzoquinone and 2-Polyprenyl-3-methyl-5-hydroxy-6-methoxy-1,4-benzoquinone. 2-Polyprenyl-3-methyl-6-methoxy-1,4-benzoquinone + Reduced acceptor + Oxygen <=> 2-Polyprenyl-3-methyl-5-hydroxy-6-methoxy-1,4-benzoquinone + Acceptor + H2O (R08775, EC 1.14.13.-). Catalysed by 3-demethoxyubiquinol 3-hydroxylase: ubiF.
Menaquinone => Menaquinol. Menaquinone + H+ + NADH <=> Menaquinol + NAD+ (R02964, EC 1.6.5.2). Catalysed by NAD(P)H dehydrogenase (quinone): AL542_05790.
3-(4-Hydroxyphenyl)pyruvate => Homogentisate. 3-(4-Hydroxyphenyl)pyruvate + Oxygen <=> Homogentisate + CO2 (R02521, EC 1.13.11.27). Catalysed by 4-hydroxyphenylpyruvate dioxygenase: hppD (AL542_00430).
2-Polyprenyl-6-methoxyphenol + Oxygen <=> 2-Polyprenyl-6-methoxy-1,4-benzoquinone + H2O (R08773, EC 1.14.13.-). Catalysed by 2-octaprenyl-6-methoxyphenol hydroxylase: AL542_06840.
2-Polyprenyl-6-methoxy-1,4-benzoquinone + S-Adenosyl-L-methionine <=> 2-Polyprenyl-3-methyl-6-methoxy-1,4-benzoquinone + S-Adenosyl-L-homocysteine (R08774). Catalysed by demethylmenaquinone methyltransferase / 2-methoxy-6-polyprenyl-1,4-benzoquinol methylase: AL542_10010.

Modules complete in this genome
Menaquinone biosynthesis, chorismate (+ polyprenyl-PP) => menaquinol (M00116)
Ubiquinone biosynthesis, prokaryotes, chorismate (+ polyprenyl-PP) => ubiquinol (M00117)
Ubiquinone biosynthesis, O2-independent, prokaryotes, chorismate (+ polyprenyl-PP) => ubiquinol (M00989)
